# Serratia entomophila A1

Carbohydrate-active enzymes of this genome, by CAZy family (locus or protein name [GenBank protein]).
Taxonomy ID: 42906
Lineage: cellular organisms; Bacteria; Pseudomonadati; Pseudomonadota; Gammaproteobacteria; Enterobacterales; Yersiniaceae; Serratia
Glycoside Hydrolases (GH) in 52 proteins; GlycosylTransferases (GT) in 47 proteins; Carbohydrate Esterases (CE) in 4 proteins; Auxiliary Activitys (AA) in 3 proteins; Carbohydrate-Binding Modules (CBM) in 12 proteins

GH1 (5): KHA73_02260 [UIW18807.1]; KHA73_20550 [UIW17782.1]; KHA73_03740 [UIW19079.1]; KHA73_22650 (AscB) [UIW18164.1]; KHA73_12455 [UIW16262.1]
GH2 (1): KHA73_15755 [UIW16889.1]
GH3 (3): KHA73_09645 (NagZ) [UIW20178.1]; KHA73_07090 (BglX) [UIW19701.1]; KHA73_20390 [UIW17751.1]
GH4 (3): KHA73_10230 [UIW20281.1]; KHA73_09305 [UIW20114.1]; KHA73_00780 [UIW18531.1]
GH13 (3): KHA73_02095 (TreC) [UIW18775.1]; KHA73_22975 [UIW18220.1]; KHA73_07185 (AmyA) [UIW19718.1]
GH18 (2): KHA73_13465 [UIW16454.1]; KHA73_22600 [UIW18156.1]
GH18+CBM12 (1): KHA73_06330 [UIW19559.1]
GH18+CBM5 (1): KHA73_17550 [UIW17222.1]
GH20 (2): KHA73_02115 [UIW18779.1]; KHA73_06375 [UIW19568.1]
GH23 (6): KHA73_10840 [UIW20392.1]; KHA73_02925 (SltY) [UIW18924.1]; KHA73_18330 (MltF) [UIW17370.1]; KHA73_20570 [UIW17786.1]; KHA73_20290 (MltC) [UIW17734.1]; KHA73_05995 [UIW19499.1]
GH23+CBM50+CBM50 (1): KHA73_03980 (MltD) [UIW20677.1]
GH24 (7): KHA73_03875 [UIW19100.1]; KHA73_16395 [UIW17011.1]; KHA73_24220 [UIW20824.1]; KHA73_15320 [UIW16811.1]; KHA73_24295 [UIW20836.1]; KHA73_04950 [UIW19302.1]; KHA73_05920 [UIW19486.1]
GH31 (1): KHA73_18080 [UIW17321.1]
GH32 (2): KHA73_10540 [UIW20337.1]; KHA73_20495 [UIW17771.1]
GH73 (1): KHA73_14515 (FlgJ) [UIW16654.1]
GH77 (1): KHA73_00575 (MalQ) [UIW18491.1]
GH102 (1): KHA73_19125 (MltA) [UIW17517.1]
GH103 (2): KHA73_13605 [UIW16479.1]; KHA73_17140 (MltB) [UIW17150.1]
GH186 (1): KHA73_09380 [UIW20128.1]
GHnc (2): KHA73_24480 [UIW20864.1]; KHA73_09565 (MltG) [UIW20162.1]
GT1 (1): KHA73_03090 [UIW18956.1]
GT2 (8): KHA73_23515 [UIW18320.1]; KHA73_13900 [UIW16535.1]; KHA73_08215 [UIW19912.1]; KHA73_17155 (PgaC) [UIW17153.1]; KHA73_09385 (MdoH) [UIW20129.1]; KHA73_10945 (ArnC) [UIW20409.1]; KHA73_08105 [UIW19890.1]; KHA73_13780 [UIW20746.1]
GT4 (10): KHA73_08210 [UIW19911.1]; KHA73_08115 [UIW19892.1]; KHA73_08205 [UIW19910.1]; KHA73_08100 [UIW19889.1]; KHA73_08145 [UIW19898.1]; KHA73_23530 [UIW18323.1]; KHA73_08135 [UIW19896.1]; KHA73_23535 [UIW18324.1]; KHA73_08130 [UIW19895.1]; KHA73_08095 [UIW19888.1]
GT5 (1): KHA73_00535 (GlgA) [UIW18483.1]
GT9 (5): KHA73_23550 [UIW18327.1]; KHA73_23570 (RfaF) [UIW18331.1]; KHA73_23565 (RfaC) [UIW18330.1]; KHA73_23525 [UIW18322.1]; KHA73_23540 (RfaQ) [UIW18325.1]
GT19 (1): KHA73_18950 (LpxB) [UIW17482.1]
GT20 (1): KHA73_02345 (fragment) [UIW18820.1]
GT26 (1): KHA73_22480 (RffM) [UIW18132.1]
GT28 (1): KHA73_03350 (MurG) [UIW19005.1]
GT30 (1): KHA73_23520 (WaaA) [UIW18321.1]
GT35 (2): KHA73_00540 (GlgP) [UIW18484.1]; KHA73_00570 (MalP) [UIW18490.1]
GT44 (1): KHA73_11700 (fragment) [UIW20552.1]
GT51 (4): KHA73_20010 (MrcB) [UIW17680.1]; KHA73_19050 (PbpC) [UIW17502.1]; KHA73_20980 (MtgA) [UIW17865.1]; KHA73_00685 (MrcA) [UIW18513.1]
GT56 (1): KHA73_22490 [UIW18134.1]
GT73 (1): KHA73_23560 [UIW18329.1]
GT83 (1): KHA73_10960 (ArnT) [UIW20411.1]
GT84+GH189+GH94 (1): KHA73_16550 [UIW17039.1]
GT119 (2): KHA73_03345 (FtsW) [UIW19004.1]; KHA73_06185 (MrdB) [UIW19536.1]
GT120 (1): KHA73_22485 (WzyE) [UIW18133.1]
GT121 (2): KHA73_23555 [UIW18328.1]; KHA73_21295 [UIW17924.1]
GT123 (1): KHA73_08090 [UIW19887.1]
CE4 (1): KHA73_04095 (PuuE) [UIW19135.1]
CE4+GH153 (1): KHA73_17160 (PgaB) [UIW17154.1]
CE9 (1): KHA73_06345 (NagA) [UIW19562.1]
CE11 (1): KHA73_03380 (LpxC) [UIW19011.1]
AA10 (2): KHA73_10135 [UIW20262.1]; KHA73_17560 [UIW17224.1]
AA10+CBM73 (1): KHA73_05420 (GbpA) [UIW19391.1]
CBM34+GH13 (1): KHA73_04710 (MalZ) [UIW19256.1]
CBM48+GH13 (2): KHA73_00520 (GlgB) [UIW18480.1]; KHA73_00525 (GlgX) [UIW18481.1]
CBM50 (4): KHA73_14060 (LysM) [UIW16566.1]; KHA73_19490 [UIW17580.1]; KHA73_13695 (MepM) [UIW16497.1]; KHA73_03695 (NlpD) [UIW19071.1]
CBM50+CBM50 (1): KHA73_01570 (AmiB) [UIW18676.1]